Phosphatidylcholine biosynthesis in Monodelphis domestica

Class: Phospholipid metabolism. Proteins placed by automatic annotation (unreviewed entries).

Sub-pathway: phosphatidylcholine from phosphocholine
Step 1 of 2: choline-phosphate cytidylyltransferase (EC 2.7.7.15). Genes: PCYT1A (F6XC36), PCYT1B (F6ZNF7)
  phosphocholine + CTP + H(+) = CDP-choline + diphosphate [RHEA:18997]

Not placed at a step:
Member: phosphatidylethanolamine N-methyltransferase (EC 2.1.1.17); phosphatidyl-N-methylethanolamine N-methyltransferase (EC 2.1.1.71). Genes: PEMT (A0A5F8GB09)
  a 1,2-diacyl-sn-glycero-3-phosphoethanolamine + S-adenosyl-L-methionine = a 1,2-diacyl-sn-glycero-3-phospho-N-methylethanolamine + S-adenosyl-L-homocysteine + H(+) [RHEA:11164]
  a 1,2-diacyl-sn-glycero-3-phospho-N-methylethanolamine + S-adenosyl-L-methionine = a 1,2-diacyl-sn-glycero-3-phospho-N,N-dimethylethanolamine + S-adenosyl-L-homocysteine + H(+) [RHEA:32735]
  a 1,2-diacyl-sn-glycero-3-phospho-N,N-dimethylethanolamine + S-adenosyl-L-methionine = a 1,2-diacyl-sn-glycero-3-phosphocholine + S-adenosyl-L-homocysteine + H(+) [RHEA:32739]
  1,2-di-(9Z-octadecenoyl)-sn-glycero-3-phospho-N,N-dimethylethanolamine + S-adenosyl-L-methionine = 1,2-di-(9Z-octadecenoyl)-sn-glycero-3-phosphocholine + S-adenosyl-L-homocysteine + H(+) [RHEA:70623]
  1,2-di-(9Z,12Z,15Z-octadecatrienoyl)-sn-glycero-3-phosphoethanolamine + S-adenosyl-L-methionine = 1,2-di-(9Z,12Z,15Z-octadecatrienoyl)-sn-glycero-3-phospho-N-methylethanolamine + S-adenosyl-L-homocysteine + H(+) [RHEA:70751]
  1-hexadecanoyl-2-(4Z,7Z,10Z,13Z,16Z,19Z-docosahexaenoyl)-sn-glycero-3-phospho-N,N-dimethylethanolamine + S-adenosyl-L-methionine = 1-hexadecanoyl-2-(4Z,7Z,10Z,13Z,16Z,19Z-docosahexaenoyl)-sn-glycero-3-phosphocholine + S-adenosyl-L-homocysteine + H(+) [RHEA:70771]
  1-hexadecanoyl-2-(4Z,7Z,10Z,13Z,16Z,19Z-docosahexaenoyl)-sn-glycero-3-phospho-N-methylethanolamine + S-adenosyl-L-methionine = 1-hexadecanoyl-2-(4Z,7Z,10Z,13Z,16Z,19Z-docosahexaenoyl)-sn-glycero-3-phospho-N,N-dimethylethanolamine + S-adenosyl-L-homocysteine + H(+) [RHEA:70767]
  1,2-di-(9Z,12Z,15Z-octadecatrienoyl)-sn-glycero-3-phospho-N,N-dimethylethanolamine + S-adenosyl-L-methionine = 1,2-di-(9Z,12Z,15Z-octadecatrienoyl)-sn-glycero-3-phosphocholine + S-adenosyl-L-homocysteine + H(+) [RHEA:70759]
  1,2-di-(9Z,12Z-octadecadienoyl)-sn-glycero-3-phospho-N-methylethanolamine + S-adenosyl-L-methionine = 1,2-di-(9Z,12Z-octadecadienoyl)-sn-glycero-3-phospho-N,N-dimethylethanolamine + S-adenosyl-L-homocysteine + H(+) [RHEA:70743]
  1,2-di-(9Z,12Z,15Z-octadecatrienoyl)-sn-glycero-3-phospho-N-methylethanolamine + S-adenosyl-L-methionine = 1,2-di-(9Z,12Z,15Z-octadecatrienoyl)-sn-glycero-3-phospho-N,N-dimethylethanolamine + S-adenosyl-L-homocysteine + H(+) [RHEA:70755]
  1,2-di-(9Z-octadecenoyl)-sn-glycero-3-phospho-N-methylethanolamine + S-adenosyl-L-methionine = 1,2-di-(9Z-octadecenoyl)-sn-glycero-3-phospho-N,N-dimethylethanolamine + S-adenosyl-L-homocysteine + H(+) [RHEA:46112]
  1-hexadecanoyl-2-(4Z,7Z,10Z,13Z,16Z,19Z-docosahexaenoyl)-sn-glycero-3-phosphoethanolamine + S-adenosyl-L-methionine = 1-hexadecanoyl-2-(4Z,7Z,10Z,13Z,16Z,19Z-docosahexaenoyl)-sn-glycero-3-phospho-N-methylethanolamine + S-adenosyl-L-homocysteine + H(+) [RHEA:70763]
  1,2-di-(9Z-octadecenoyl)-sn-glycero-3-phosphoethanolamine + S-adenosyl-L-methionine = 1,2-di-(9Z-octadecenoyl)-sn-glycero-3-phospho-N-methylethanolamine + S-adenosyl-L-homocysteine + H(+) [RHEA:70619]
  1,2-di-(9Z,12Z-octadecadienoyl)-sn-glycero-3-phospho-N,N-dimethylethanolamine + S-adenosyl-L-methionine = 1,2-di-(9Z,12Z-octadecadienoyl)-sn-glycero-3-phosphocholine + S-adenosyl-L-homocysteine + H(+) [RHEA:70747]
  1,2-di-(9Z,12Z-octadecadienoyl)-sn-glycero-3-phosphoethanolamine + S-adenosyl-L-methionine = 1,2-di-(9Z,12Z-octadecadienoyl)-sn-glycero-3-phospho-N-methylethanolamine + S-adenosyl-L-homocysteine + H(+) [RHEA:70739]
Member: phosphatidylethanolamine N-methyltransferase (EC 2.1.1.17); phosphatidyl-N-methylethanolamine N-methyltransferase (EC 2.1.1.71). Genes: PEMT (F6WK67)
  a 1,2-diacyl-sn-glycero-3-phosphoethanolamine + S-adenosyl-L-methionine = a 1,2-diacyl-sn-glycero-3-phospho-N-methylethanolamine + S-adenosyl-L-homocysteine + H(+) [RHEA:11164]
  a 1,2-diacyl-sn-glycero-3-phospho-N,N-dimethylethanolamine + S-adenosyl-L-methionine = a 1,2-diacyl-sn-glycero-3-phosphocholine + S-adenosyl-L-homocysteine + H(+) [RHEA:32739]
  a 1,2-diacyl-sn-glycero-3-phospho-N-methylethanolamine + S-adenosyl-L-methionine = a 1,2-diacyl-sn-glycero-3-phospho-N,N-dimethylethanolamine + S-adenosyl-L-homocysteine + H(+) [RHEA:32735]
  1-hexadecanoyl-2-(4Z,7Z,10Z,13Z,16Z,19Z-docosahexaenoyl)-sn-glycero-3-phospho-N-methylethanolamine + S-adenosyl-L-methionine = 1-hexadecanoyl-2-(4Z,7Z,10Z,13Z,16Z,19Z-docosahexaenoyl)-sn-glycero-3-phospho-N,N-dimethylethanolamine + S-adenosyl-L-homocysteine + H(+) [RHEA:70767]
  1,2-di-(9Z,12Z-octadecadienoyl)-sn-glycero-3-phosphoethanolamine + S-adenosyl-L-methionine = 1,2-di-(9Z,12Z-octadecadienoyl)-sn-glycero-3-phospho-N-methylethanolamine + S-adenosyl-L-homocysteine + H(+) [RHEA:70739]
  1,2-di-(9Z-octadecenoyl)-sn-glycero-3-phospho-N,N-dimethylethanolamine + S-adenosyl-L-methionine = 1,2-di-(9Z-octadecenoyl)-sn-glycero-3-phosphocholine + S-adenosyl-L-homocysteine + H(+) [RHEA:70623]
  1,2-di-(9Z,12Z-octadecadienoyl)-sn-glycero-3-phospho-N,N-dimethylethanolamine + S-adenosyl-L-methionine = 1,2-di-(9Z,12Z-octadecadienoyl)-sn-glycero-3-phosphocholine + S-adenosyl-L-homocysteine + H(+) [RHEA:70747]
  1-hexadecanoyl-2-(4Z,7Z,10Z,13Z,16Z,19Z-docosahexaenoyl)-sn-glycero-3-phospho-N,N-dimethylethanolamine + S-adenosyl-L-methionine = 1-hexadecanoyl-2-(4Z,7Z,10Z,13Z,16Z,19Z-docosahexaenoyl)-sn-glycero-3-phosphocholine + S-adenosyl-L-homocysteine + H(+) [RHEA:70771]
  1,2-di-(9Z-octadecenoyl)-sn-glycero-3-phosphoethanolamine + S-adenosyl-L-methionine = 1,2-di-(9Z-octadecenoyl)-sn-glycero-3-phospho-N-methylethanolamine + S-adenosyl-L-homocysteine + H(+) [RHEA:70619]
  1,2-di-(9Z,12Z,15Z-octadecatrienoyl)-sn-glycero-3-phospho-N-methylethanolamine + S-adenosyl-L-methionine = 1,2-di-(9Z,12Z,15Z-octadecatrienoyl)-sn-glycero-3-phospho-N,N-dimethylethanolamine + S-adenosyl-L-homocysteine + H(+) [RHEA:70755]
  1,2-di-(9Z,12Z,15Z-octadecatrienoyl)-sn-glycero-3-phosphoethanolamine + S-adenosyl-L-methionine = 1,2-di-(9Z,12Z,15Z-octadecatrienoyl)-sn-glycero-3-phospho-N-methylethanolamine + S-adenosyl-L-homocysteine + H(+) [RHEA:70751]
  1,2-di-(9Z,12Z-octadecadienoyl)-sn-glycero-3-phospho-N-methylethanolamine + S-adenosyl-L-methionine = 1,2-di-(9Z,12Z-octadecadienoyl)-sn-glycero-3-phospho-N,N-dimethylethanolamine + S-adenosyl-L-homocysteine + H(+) [RHEA:70743]
  1-hexadecanoyl-2-(4Z,7Z,10Z,13Z,16Z,19Z-docosahexaenoyl)-sn-glycero-3-phosphoethanolamine + S-adenosyl-L-methionine = 1-hexadecanoyl-2-(4Z,7Z,10Z,13Z,16Z,19Z-docosahexaenoyl)-sn-glycero-3-phospho-N-methylethanolamine + S-adenosyl-L-homocysteine + H(+) [RHEA:70763]
  1,2-di-(9Z-octadecenoyl)-sn-glycero-3-phospho-N-methylethanolamine + S-adenosyl-L-methionine = 1,2-di-(9Z-octadecenoyl)-sn-glycero-3-phospho-N,N-dimethylethanolamine + S-adenosyl-L-homocysteine + H(+) [RHEA:46112]
  1,2-di-(9Z,12Z,15Z-octadecatrienoyl)-sn-glycero-3-phospho-N,N-dimethylethanolamine + S-adenosyl-L-methionine = 1,2-di-(9Z,12Z,15Z-octadecatrienoyl)-sn-glycero-3-phosphocholine + S-adenosyl-L-homocysteine + H(+) [RHEA:70759]
